CMP phosphorylation

Organism: Manihot esculenta
Source: CassavaCyc enzyme list, placed on PMN pathways by enzyme name (computationally predicted pathway/genome database)

Steps:
1. ATP + CMP <=> ADP + CDP (EC 2.7.4.14, 2.7.4.25; RXN-11832)
   enzyme: CMP kinase, encoded by Manes.05G059600, Manes.02G200000, Manes.14G034500, Manes.14G090800
2. ATP + CDP => ADP + CTP (EC 2.7.4.6; CDPKIN-RXN)
   no enzyme is linked to this step in the database

Genes (4): Manes.05G059600, Manes.02G200000, Manes.14G034500, Manes.14G090800

Identifier: PWY-7205
Pathway class: Pyrimidine Nucleotide Salvage
Part of: superpathway of pyrimidine ribonucleosides salvage
Linked pathways: CMP -> pyrimidine ribonucleosides salvage I
Evidence in the reference record: experimental
